Gut microbiome atlas model msp_1361: Transport
Organism: unclassified Porphyromonas (metagenomic species pangenome msp_1361)
130 reactions.
The model file names no subsystems; reactions are grouped by the subsystem or pathway that their identifiers have in BiGG, VMH, KEGG or MetaCyc, so a group may be only a fragment of its pathway.

1. t_Cl
   Cl- [boundary] <=> Cl- [cytosol]

2. t_Sulfate
   Sulfate [boundary] <=> Sulfate [cytosol]

3. t_Cu2+
   Cu2+ [boundary] <=> Cu2+ [cytosol]

4. t_Mg
   Mg [boundary] <=> Mg [cytosol]

5. t_Ca2+
   Ca2+ [boundary] <=> Ca2+ [cytosol]

6. t_NH3
   NH3 [boundary] <=> NH3 [cytosol]

7. t_H2O
   H2O [boundary] <=> H2O [cytosol]

8. t_Biomass
   Biomass [boundary] <=> Biomass [cytosol]

9. t_Formate
   Formate [boundary] <=> Formate [cytosol]

10. t_H2
   H2 [boundary] <=> H2 [cytosol]

11. t_L-Lactate
   L-Lactate [boundary] <=> L-Lactate [cytosol]

12. t_Phosphate
   Phosphate [boundary] <=> Phosphate [cytosol]

13. t_Propionate
   Propionate [boundary] <=> Propionate [cytosol]

14. t_O2
   O2 [boundary] <=> O2 [cytosol]

15. t_D-Glucose
   D-Glucose [boundary] <=> D-Glucose [cytosol]

16. t_CO2
   CO2 [boundary] <=> CO2 [cytosol]

17. t_Acetate
   Acetate [boundary] <=> Acetate [cytosol]

18. t_Succinate
   Succinate [boundary] <=> Succinate [cytosol]

19. t_H2S
   H2S [boundary] <=> H2S [cytosol]

20. t_Fe2
   Fe2+ [boundary] <=> Fe2+ [cytosol]

21. t_fe3
   fe3 [boundary] <=> fe3 [cytosol]

22. t_Acetaldehyde
   Acetaldehyde [boundary] <=> Acetaldehyde [cytosol]

23. t_Adenosine
   Adenosine [boundary] <=> Adenosine [cytosol]

24. t_AMP
   AMP [boundary] <=> AMP [cytosol]

25. t_Amylotriose
   Amylotriose [boundary] <=> Amylotriose [cytosol]

26. t_BIOT
   BIOT [boundary] <=> BIOT [cytosol]

27. t_Choline
   Choline [boundary] <=> Choline [cytosol]

28. t_Cytidine
   Cytidine [boundary] <=> Cytidine [cytosol]

29. t_Cytosine
   Cytosine [boundary] <=> Cytosine [cytosol]

30. t_DAlanine
   D-Alanine [boundary] <=> D-Alanine [cytosol]

31. t_Deoxyadenosine
   Deoxyadenosine [boundary] <=> Deoxyadenosine [cytosol]

32. t_Deoxycytidine
   Deoxycytidine [boundary] <=> Deoxycytidine [cytosol]

33. t_Deoxyguanosine
   Deoxyguanosine [boundary] <=> Deoxyguanosine [cytosol]

34. t_Deoxyinosine
   Deoxyinosine [boundary] <=> Deoxyinosine [cytosol]

35. t_Deoxyuridine
   Deoxyuridine [boundary] <=> Deoxyuridine [cytosol]

36. t_DRibose
   D-Ribose [boundary] <=> D-Ribose [cytosol]

37. t_DSerine
   D-Serine [boundary] <=> D-Serine [cytosol]

38. t_Glycerol
   Glycerol [boundary] <=> Glycerol [cytosol]

39. t_GSH
   GSH [boundary] <=> GSH [cytosol]

40. t_Guanine
   Guanine [boundary] <=> Guanine [cytosol]

41. t_Heme
   Heme [boundary] <=> Heme [cytosol]

42. t_Homocysteine
   Homocysteine [boundary] <=> Homocysteine [cytosol]

43. t_HYXN
   HYXN [boundary] <=> HYXN [cytosol]

44. t_Inosine
   Inosine [boundary] <=> Inosine [cytosol]

45. t_LAlanine
   L-Alanine [boundary] <=> L-Alanine [cytosol]

46. t_LArginine
   L-Arginine [boundary] <=> L-Arginine [cytosol]

47. t_LAsparagine
   L-Asparagine [boundary] <=> L-Asparagine [cytosol]

48. t_LAspartate
   L-Aspartate [boundary] <=> L-Aspartate [cytosol]

49. t_LCysteine
   L-Cysteine [boundary] <=> L-Cysteine [cytosol]

50. t_LGlutamate
   L-Glutamate [boundary] <=> L-Glutamate [cytosol]

51. t_LGlutamine
   L-Glutamine [boundary] <=> L-Glutamine [cytosol]

52. t_LHistidine
   L-Histidine [boundary] <=> L-Histidine [cytosol]

53. t_LInositol
   L-Inositol [boundary] <=> L-Inositol [cytosol]

54. t_LIsoleucine
   L-Isoleucine [boundary] <=> L-Isoleucine [cytosol]

55. t_LLeucine
   L-Leucine [boundary] <=> L-Leucine [cytosol]

56. t_LLysine
   L-Lysine [boundary] <=> L-Lysine [cytosol]

57. t_LMethionine
   L-Methionine [boundary] <=> L-Methionine [cytosol]

58. t_LPhenylalanine
   L-Phenylalanine [boundary] <=> L-Phenylalanine [cytosol]

59. t_LThreonine
   L-Threonine [boundary] <=> L-Threonine [cytosol]

60. t_LTryptophan
   L-Tryptophan [boundary] <=> L-Tryptophan [cytosol]

61. t_LTyrosine
   L-Tyrosine [boundary] <=> L-Tyrosine [cytosol]

62. t_LValine
   L-Valine [boundary] <=> L-Valine [cytosol]

63. t_Maltose
   Maltose [boundary] <=> Maltose [cytosol]

64. t_Niacin
   Niacin [boundary] <=> Niacin [cytosol]

65. t_PPi
   PPi [boundary] <=> PPi [cytosol]

66. t_XAN
   XAN [boundary] <=> XAN [cytosol]

67. t_5Deoxyadenosine
   5'-Deoxyadenosine [boundary] <=> 5'-Deoxyadenosine [cytosol]

68. t_Acetoacetate
   Acetoacetate [boundary] <=> Acetoacetate [cytosol]

69. t_Calomide
   Calomide [boundary] <=> Calomide [cytosol]

70. t_Carnosine
   Carnosine [boundary] <=> Carnosine [cytosol]

71. t_Cbl
   Cbl [boundary] <=> Cbl [cytosol]

72. t_CysGly
   Cys-Gly [boundary] <=> Cys-Gly [cytosol]

73. t_Glycine
   Glycine [boundary] <=> Glycine [cytosol]

74. t_Glycolaldehyde
   Glycolaldehyde [boundary] <=> Glycolaldehyde [cytosol]

75. t_LProline
   L-Proline [boundary] <=> L-Proline [cytosol]

76. t_Maltohexaose
   Maltohexaose [boundary] <=> Maltohexaose [cytosol]

77. t_Methanol
   Methanol [boundary] <=> Methanol [cytosol]

78. t_NAcetylDglucosamine
   N-Acetyl-D-glucosamine [boundary] <=> N-Acetyl-D-glucosamine [cytosol]

79. t_Putrescine
   Putrescine [boundary] <=> Putrescine [cytosol]

80. t_Pyridoxal
   Pyridoxal [boundary] <=> Pyridoxal [cytosol]

81. t_Riboflavin
   Riboflavin [boundary] <=> Riboflavin [cytosol]

82. t_Spermidine
   Spermidine [boundary] <=> Spermidine [cytosol]

83. t_Thiamin
   Thiamin [boundary] <=> Thiamin [cytosol]

84. t_Thyminose
   Thyminose [boundary] <=> Thyminose [cytosol]

85. t_Uracil
   Uracil [boundary] <=> Uracil [cytosol]

86. t_Uridine
   Uridine [boundary] <=> Uridine [cytosol]

87. t_Mn2+
   Mn2+ [boundary] <=> Mn2+ [cytosol]

88. t_Fumarate
   Fumarate [boundary] <=> Fumarate [cytosol]

89. t_Adenine
   Adenine [boundary] <=> Adenine [cytosol]

90. t_Nicotinamide
   Nicotinamide [boundary] <=> Nicotinamide [cytosol]

91. t_Co2+
   Co2+ [boundary] <=> Co2+ [cytosol]

92. t_D-Glutamate
   D-Glutamate [boundary] <=> D-Glutamate [cytosol]

93. t_Chorismate
   Chorismate [boundary] <=> Chorismate [cytosol]

94. t_Folate
   Folate [boundary] <=> Folate [cytosol]

95. t_Siroheme
   Siroheme [boundary] <=> Siroheme [cytosol]

96. t_Menaquinone 7
   Menaquinone 7 [boundary] <=> Menaquinone 7 [cytosol]

97. NADH dehydrogenase (menaquinone-7 & 4 protons), EC 1.6.5.3
   NADH [cytosol] + 5 H+ [cytosol] + Menaquinone 7 [cytosol] => NAD [cytosol] + mql7 [cytosol] + 4 H+ [extracellularC]

98. NADH dehydrogenase (Menaquinone 7 & 2 protons)
   NADH [cytosol] + 3 H+ [cytosol] + Menaquinone 7 [cytosol] => NAD [cytosol] + mql7 [cytosol] + 2 H+ [extracellularC]

99. t_2-Demethylmenaquinone 8
   2-Demethylmenaquinone 8 [boundary] <=> 2-Demethylmenaquinone 8 [cytosol]

100. NADH dehydrogenase (demethylmenaquinone-8 & 3 protons) (periplasm), EC 1.6.5.3
   NADH [cytosol] + 2-Demethylmenaquinone 8 [cytosol] + H+ [extracellularC] => NAD [cytosol] + 2-Demethylmenaquinol 8 [cytosol]

101. NADH dehydrogenase (demethylmenaquinone-8 & 2.8 protons), EC 1.6.5.3
   NADH [cytosol] + 3.8 H+ [cytosol] + 2-Demethylmenaquinone 8 [cytosol] => NAD [cytosol] + 2-Demethylmenaquinol 8 [cytosol] + 2.8 H+ [extracellularC]

102. t_Menaquinone 8
   Menaquinone 8 [boundary] <=> Menaquinone 8 [cytosol]

103. NADH dehydrogenase (menaquinone-8 & 3 protons) (periplasm), EC 1.6.5.3
   NADH [cytosol] + 4 H+ [cytosol] + Menaquinone 8 [cytosol] => NAD [cytosol] + Menaquinol 8 [cytosol] + 3 H+ [extracellularC]

104. NADH dehydrogenase (menaquinone-8 & 2 protons), EC 1.6.5.3
   NADH [cytosol] + 3 H+ [cytosol] + Menaquinone 8 [cytosol] => NAD [cytosol] + Menaquinol 8 [cytosol] + 2 H+ [extracellularC]

105. t_Ubiquinone-8
   Ubiquinone-8 [boundary] <=> Ubiquinone-8 [cytosol]

106. t_2-Oxobutyrate
   2-Oxobutyrate [boundary] <=> 2-Oxobutyrate [cytosol]

107. t_3MOP
   3MOP [boundary] <=> 3MOP [cytosol]

108. t_ABEE
   ABEE [boundary] <=> ABEE [cytosol]

109. t_Glycerol-3-phosphate
   Glycerol-3-phosphate [boundary] <=> Glycerol-3-phosphate [cytosol]

110. t_H+
   H+ [boundary] <=> H+ [cytosol]

111. t_indol
   indol [boundary] <=> indol [cytosol]

112. t_Nicotinamide ribonucleotide
   Nicotinamide ribonucleotide [boundary] <=> Nicotinamide ribonucleotide [cytosol]

113. t_PAN
   PAN [boundary] <=> PAN [cytosol]

114. t_Pyridoxal phosphate
   Pyridoxal phosphate [boundary] <=> Pyridoxal phosphate [cytosol]

115. t_Zn2+
   Zn2+ [boundary] <=> Zn2+ [cytosol]

116. t_1,2-Diacyl-sn-glycerol dioctadecanoyl
   1,2-Diacyl-sn-glycerol dioctadecanoyl [boundary] <=> 1,2-Diacyl-sn-glycerol dioctadecanoyl [cytosol]

117. t_meso-2,6-Diaminopimelate
   meso-2,6-Diaminopimelate [boundary] <=> meso-2,6-Diaminopimelate [cytosol]

118. t_L-Serine
   L-Serine [boundary] <=> L-Serine [cytosol]

119. t_L-Fucose
   L-Fucose [boundary] <=> L-Fucose [cytosol]

120. t_Starch
   Starch [boundary] <=> Starch [cytosol]

121. t_octanoate
   octanoate [boundary] <=> octanoate [cytosol]

122. t_Amylose
   Amylose [boundary] <=> Amylose [cytosol]

123. t_Isovaleric_acid
   Isovaleric acid [boundary] <=> Isovaleric acid [cytosol]

124. t_H2O2
   H2O2 [boundary] <=> H2O2 [cytosol]

125. NADH dehydrogenase (ubiquinone-8 & 3 protons) (periplasm), EC 1.6.5.3
   NADH [cytosol] + 4 H+ [cytosol] + Ubiquinone-8 [cytosol] => NAD [cytosol] + Ubiquinol-8 [cytosol] + 3 H+ [extracellularC]

126. NADH:ubiquinone oxidoreductase, EC 1.6.5.3, 1.6.99.3
   QH2 [cytosol] => Q [cytosol] + 2 H+ [extracellularC]

127. NADH dehydrogenase (ubiquinone-8 & 4 protons), EC 1.6.5.3
   NADH [cytosol] + 5 H+ [cytosol] + Ubiquinone-8 [cytosol] => NAD [cytosol] + Ubiquinol-8 [cytosol] + 4 H+ [extracellularC]

128. NADH dehydrogenase (methylmenaquinone-7 & 4 protons), EC 1.6.5.3
   NADH [cytosol] + 5 H+ [cytosol] + methylmenaquinone 7 [cytosol] => NAD [cytosol] + methymenaquinol 7 [cytosol] + 4 H+ [extracellularC]

129. NADH dehydrogenase (ubiquinone-8 & 3.5 protons), EC 1.6.5.3
   NADH [cytosol] + 4.5 H+ [cytosol] + Ubiquinone-8 [cytosol] => NAD [cytosol] + Ubiquinol-8 [cytosol] + 3.5 H+ [extracellularC]

130. t_Sulfite
   Sulfite [boundary] <=> Sulfite [cytosol]